L-histidine biosynthesis in Desulfovibrio porci

Class: Amino-acid biosynthesis. Proteins placed by automatic annotation (unreviewed entries).

Sub-pathway: L-histidine from 5-phospho-alpha-D-ribose 1-diphosphate
Step 1 of 9: ATP phosphoribosyltransferase (EC 2.4.2.17). Genes: hisG (FYJ44_12155, A0A6L5XNI6)
  1-(5-phospho-beta-D-ribosyl)-ATP + diphosphate = 5-phospho-alpha-D-ribose 1-diphosphate + ATP [RHEA:18473]
Step 3 of 9: phosphoribosyl-AMP cyclohydrolase (EC 3.5.4.19); phosphoribosyl-ATP diphosphatase (EC 3.6.1.31). Genes: hisI (FYJ44_12150, A0A6L5XNQ4)
  1-(5-phospho-beta-D-ribosyl)-5'-AMP + H2O = 1-(5-phospho-beta-D-ribosyl)-5-[(5-phospho-beta-D-ribosylamino)methylideneamino]imidazole-4-carboxamide [RHEA:20049]
  1-(5-phospho-beta-D-ribosyl)-ATP + H2O = 1-(5-phospho-beta-D-ribosyl)-5'-AMP + diphosphate + H(+) [RHEA:22828]
Step 4 of 9: 1-(5-phosphoribosyl)-5-[(5-phosphoribosylamino)methylideneamino]imidazole-4-carboxamide isomerase (EC 5.3.1.16). Genes: hisA (FYJ44_01930, A0A6L5XI62)
  1-(5-phospho-beta-D-ribosyl)-5-[(5-phospho-beta-D-ribosylamino)methylideneamino]imidazole-4-carboxamide = 5-[(5-phospho-1-deoxy-D-ribulos-1-ylimino)methylamino]-1-(5-phospho-beta-D-ribosyl)imidazole-4-carboxamide [RHEA:15469]
Step 5 of 9: imidazole glycerol-phosphate synthase (EC 4.3.2.10). Genes: hisF (FYJ44_14225, A0A6L5XPS5)
  5-[(5-phospho-1-deoxy-D-ribulos-1-ylimino)methylamino]-1-(5-phospho-beta-D-ribosyl)imidazole-4-carboxamide + L-glutamine = D-erythro-1-(imidazol-4-yl)glycerol 3-phosphate + 5-amino-1-(5-phospho-beta-D-ribosyl)imidazole-4-carboxamide + L-glutamate + H(+) [RHEA:24793]
Step 5 of 9: imidazole glycerol-phosphate synthase (EC 4.3.2.10); glutaminase (EC 3.5.1.2). Genes: hisH (FYJ44_14220, A0A6L5XQK0)
  5-[(5-phospho-1-deoxy-D-ribulos-1-ylimino)methylamino]-1-(5-phospho-beta-D-ribosyl)imidazole-4-carboxamide + L-glutamine = D-erythro-1-(imidazol-4-yl)glycerol 3-phosphate + 5-amino-1-(5-phospho-beta-D-ribosyl)imidazole-4-carboxamide + L-glutamate + H(+) [RHEA:24793]
  L-glutamine + H2O = L-glutamate + NH4(+) [RHEA:15889]
Step 6 of 9: imidazoleglycerol-phosphate dehydratase (EC 4.2.1.19). Genes: hisB (FYJ44_01920, A0A6L5XI13)
  D-erythro-1-(imidazol-4-yl)glycerol 3-phosphate = 3-(imidazol-4-yl)-2-oxopropyl phosphate + H2O [RHEA:11040]
Step 7 of 9: histidinol-phosphate transaminase (EC 2.6.1.9). Genes: hisC (FYJ44_04685, A0A6L5XJJ2)
  L-histidinol phosphate + 2-oxoglutarate = 3-(imidazol-4-yl)-2-oxopropyl phosphate + L-glutamate [RHEA:23744]
Step 8 of 9: histidinol-phosphatase (EC 3.1.3.15). Genes: FYJ44_05020 (A0A6L5XKD9), FYJ44_12130 (A0A6L5XNQ6)
  L-histidinol phosphate + H2O = L-histidinol + phosphate [RHEA:14465]
Step 9 of 9: histidinol dehydrogenase (EC 1.1.1.23). Genes: hisD (FYJ44_07470, A0A6L5XKU5)
  L-histidinol + 2 NAD(+) + H2O = L-histidine + 2 NADH + 3 H(+) [RHEA:20641]
